Coenzyme metabolism > iron-sulfur cluster assembly machinery > cytosolic CIA system
Vanilla planifolia, MapMan bin assignment (PLAZA 5.0)

Identifier: 7.11.3
Parent bin: Coenzyme metabolism > iron-sulfur cluster assembly machinery
Child terms with annotated genes: Coenzyme metabolism > iron-sulfur cluster assembly machinery > cytosolic CIA system > assembly phase (3); Coenzyme metabolism > iron-sulfur cluster assembly machinery > cytosolic CIA system > transfer phase (8)

Coenzyme metabolism > iron-sulfur cluster assembly machinery > cytosolic CIA system > assembly phase (3):
HPP92_019923, HPP92_009730, HPP92_005481

Coenzyme metabolism > iron-sulfur cluster assembly machinery > cytosolic CIA system > transfer phase (8):
HPP92_007773, HPP92_013953, HPP92_013808, HPP92_007690, HPP92_007804, HPP92_007700, HPP92_001873, HPP92_001859
